N(7)-methylguanine-tRNA biosynthesis in Martinezella paranaensis

Class: tRNA modification. Proteins placed by automatic annotation (unreviewed entries).

Member: tRNA (guanine(46)-N(7))-methyltransferase (EC 2.1.1.33). Genes: trmB (GGD50_003781, A0A7W8XT87)
  guanosine(46) in tRNA + S-adenosyl-L-methionine = N(7)-methylguanosine(46) in tRNA + S-adenosyl-L-homocysteine [RHEA:42708]
